Organism: Citrus sinensis. Proteins placed by automatic annotation (unreviewed entries).

Sub-pathway: (S)-malate from isocitrate
Step 1 of 2: isocitrate lyase (EC 4.1.3.1). Genes: CISIN_1g042063mg (A0A067EXL9)
  D-threo-isocitrate = glyoxylate + succinate [RHEA:13245]

Not placed at a step:
Other members. Genes: CISIN_1g039676mg (A0A067EMZ1)

Pathway: glyoxylate cycle (carbohydrate metabolism) in Citrus sinensis.
